A KEGG organism pathway
Organism: Streptomyces laurentii (Prokaryotes > Bacteria > Actinomycetota > Streptomyces)
The steps and any description are KEGG's general ones. This genome's genes are matched to them by orthology.

## Genes
SLA_5817: homocysteine S-methyltransferase [K00547; EC 2.1.1.10]
SLA_1193: 5-methyltetrahydrofolate--homocysteine methyltransferase [K00548; EC 2.1.1.13]
SLA_4170: 5-methyltetrahydrofolate--homocysteine methyltransferase [K00548; EC 2.1.1.13]
SLA_4697: serine hydroxymethyltransferase [K00600; EC 2.1.2.1]
SLA_5205: serine hydroxymethyltransferase [K00600; EC 2.1.2.1]
SLA_5359: glycine hydroxymethyltransferase [K00600; EC 2.1.2.1]
SLA_2980: 5-formyltetrahydrofolate cyclo-ligase [K01934; EC 6.3.3.2]

This pathway is Folate transport and metabolism - Streptomyces laurentii.
KEGG pathway slau04981
Class: Organismal Systems > Digestive system
